A KEGG organism pathway
Organism: Jeotgalibaca porci (Prokaryotes > Bacteria > Bacilli > Jeotgalibaca)
Genes are placed on KEGG's reference pathway by orthology. The organism may not use every step.

[Reaction sequence 1]
(1) L-Aspartate => 4-Phospho-L-aspartate. ATP + L-Aspartate <=> ADP + 4-Phospho-L-aspartate (R00480, EC 2.7.2.4). Catalysed by aspartate kinase: G7058_01995.
(2) 4-Phospho-L-aspartate => L-Aspartate 4-semialdehyde. L-Aspartate 4-semialdehyde + Orthophosphate + NADP+ <=> 4-Phospho-L-aspartate + NADPH + H+ (R02291, EC 1.2.1.11). Catalysed by aspartate-semialdehyde dehydrogenase: G7058_02235.
(3) L-Aspartate 4-semialdehyde <=> L-Homoserine. L-Homoserine + NAD+ <=> L-Aspartate 4-semialdehyde + NADH + H+ (R01773, EC 1.1.1.3). Catalysed by homoserine dehydrogenase: G7058_02855. Alternatively: L-Homoserine + NADP+ <=> L-Aspartate 4-semialdehyde + NADPH + H+ (R01775, EC 1.1.1.3). Catalysed by homoserine dehydrogenase: G7058_02855.
(4) L-Homoserine => O-Phospho-L-homoserine. ATP + L-Homoserine <=> ADP + O-Phospho-L-homoserine (R01771, EC 2.7.1.39). Catalysed by homoserine kinase: G7058_02850.
(5) O-Phospho-L-homoserine => L-Threonine. O-Phospho-L-homoserine + H2O <=> L-Threonine + Orthophosphate (R01466, EC 4.2.3.1). Catalysed by threonine synthase: G7058_09650.

[Reaction sequence 2]
(1) Glycine + Lipoylprotein <=> [Protein]-S8-aminomethyldihydrolipoyllysine + CO2 (R03425, EC 1.4.4.2). Catalysed by glycine cleavage system P protein (glycine dehydrogenase) subunit 1: G7058_10245; glycine cleavage system P protein (glycine dehydrogenase) subunit 2: G7058_10250.
(2) [Protein]-S8-aminomethyldihydrolipoyllysine + Tetrahydrofolate <=> Dihydrolipoylprotein + 5,10-Methylenetetrahydrofolate + Ammonia (R04125, EC 2.1.2.10). Catalysed by glycine cleavage system T protein (aminomethyltransferase): gcvT (G7058_10235).
(3) Dihydrolipoylprotein => Lipoylprotein. Dihydrolipoylprotein + NAD+ <=> Lipoylprotein + NADH + H+ (R03815, EC 1.8.1.4). Catalysed by dihydrolipoyl dehydrogenase: lpdA (G7058_02365).
(4) From the substrate of step 2: Glycine + Tetrahydrofolate => Ammonia + 5,10-Methylenetetrahydrofolate. Glycine + Tetrahydrofolate + NAD+ <=> 5,10-Methylenetetrahydrofolate + Ammonia + CO2 + NADH + H+ (R01221, EC 1.4.1.27). Catalysed by glycine cleavage system P protein (glycine dehydrogenase) subunit 1: G7058_10245; glycine cleavage system P protein (glycine dehydrogenase) subunit 2: G7058_10250; dihydrolipoyl dehydrogenase: lpdA; glycine cleavage system T protein (aminomethyltransferase): gcvT; glycine cleavage system H protein: G7058_01625, gcvH (G7058_10240).

[Further reactions]
Glycine <=> L-Serine. 5,10-Methylenetetrahydrofolate + Glycine + H2O <=> Tetrahydrofolate + L-Serine (R00945, EC 2.1.2.1). Catalysed by glycine hydroxymethyltransferase: G7058_01915.
L-Serine => Pyruvate. L-Serine <=> Pyruvate + Ammonia (R00220, EC 4.3.1.17). Catalysed by L-serine dehydratase: sdaAA (G7058_09975), G7058_09980.
3-Phospho-D-glycerate <=> 3-Phosphonooxypyruvate. 3-Phospho-D-glycerate + NAD+ <=> 3-Phosphonooxypyruvate + NADH + H+ (R01513, EC 1.1.1.95). Catalysed by D-3-phosphoglycerate dehydrogenase / 2-oxoglutarate reductase: G7058_01800.
L-Serine => Phosphatidylserine. CDP-diacylglycerol + L-Serine <=> CMP + Phosphatidylserine (R01800, EC 2.7.8.8). Catalysed by CDP-diacylglycerol---serine O-phosphatidyltransferase: G7058_05215.
2-Phospho-D-glycerate <=> 3-Phospho-D-glycerate (R01518, EC 5.4.2.12). Catalysed by 2,3-bisphosphoglycerate-independent phosphoglycerate mutase: G7058_01815.

This pathway is Glycine, serine and threonine metabolism - Jeotgalibaca porci.
KEGG pathway jpo00260
Class: Metabolism > Amino acid metabolism

[Modules complete in this genome]
Threonine biosynthesis, aspartate => homoserine => threonine (M00018)
Glycine cleavage system (M00621)
